EMBL GEMs Methylohalobius crimeensis 10Ki: Tyrosine, Tryptophan, and Phenylalanine Metabolism
Organism: Methylohalobius crimeensis 10Ki
20 reactions and 22 genes.
The model file names no subsystems; reactions are grouped by the subsystem or pathway that their identifiers have in BiGG, VMH, KEGG or MetaCyc, so a group may be only a fragment of its pathway.

reaction | equation | compartment | EC | gene rule | PMID
DDPA: 3-deoxy-D-arabino-heptulosonate 7-phosphate synthetase | D-Erythrose 4-phosphate + H2O + Phosphoenolpyruvate -> 2-Dehydro-3-deoxy-D-arabino-heptonate 7-phosphate + Phosphate | cytosol | 2.5.1.54 | WP_022948417.1 or WP_026596761.1 | -
DHQS: 3-dehydroquinate synthase | 2-Dehydro-3-deoxy-D-arabino-heptonate 7-phosphate -> 3-Dehydroquinate + Phosphate | cytosol | 4.2.3.4 | WP_022949123.1 | -
DHQTi: 3-dehydroquinate dehydratase, irreversible | 3-Dehydroquinate -> 3-Dehydroshikimate + H2O | cytosol | 4.2.1.10 | WP_022947796.1 | -
SHK3Dr: Shikimate dehydrogenase | 3-Dehydroshikimate + H+ + NADPH <-> NADP+ + Shikimate | cytosol | 1.1.1.282 | WP_022947020.1 | -
SHKK: Shikimate kinase | ATP + Shikimate -> ADP + H+ + Shikimate 5-phosphate | cytosol | 2.7.1.71 | WP_022949124.1 | -
PSCVT: 3-phosphoshikimate 1-carboxyvinyltransferase | Phosphoenolpyruvate + Shikimate 5-phosphate <-> 5-O-(1-Carboxyvinyl)-3-phosphoshikimate + Phosphate | cytosol | 2.5.1.19 | WP_026596276.1 | -
CHORS: Chorismate synthase | 5-O-(1-Carboxyvinyl)-3-phosphoshikimate -> Chorismate + Phosphate | cytosol | 4.2.3.5 | WP_022948966.1 | -
ANS: Anthranilate synthase | Chorismate + L-Glutamine -> Anthranilate + L-Glutamate + H+ + Pyruvate | cytosol | 4.1.3.27 | WP_022949681.1 or (WP_022948385.1 and WP_022948386.1) | -
ANPRT: Anthranilate phosphoribosyltransferase | Anthranilate + 5-Phospho-alpha-D-ribose 1-diphosphate -> Diphosphate + N-(5-Phospho-D-ribosyl)anthranilate | cytosol | 2.4.2.18 | WP_022948387.1 | -
PRAIi: Phosphoribosylanthranilate isomerase (irreversible) | N-(5-Phospho-D-ribosyl)anthranilate -> 1-(2-Carboxyphenylamino)-1-deoxy-D-ribulose 5-phosphate | cytosol | 5.3.1.24 | WP_022949613.1 | -
IGPS: Indole-3-glycerol-phosphate synthase | 1-(2-Carboxyphenylamino)-1-deoxy-D-ribulose 5-phosphate + H+ -> C'-(3-Indolyl)-glycerol 3-phosphate + CO2 + H2O | cytosol | 4.1.1.48 | WP_026596383.1 | -
TRPS1: Tryptophan synthase (indoleglycerol phosphate) | C'-(3-Indolyl)-glycerol 3-phosphate + L-Serine -> Glyceraldehyde 3-phosphate + H2O + L-Tryptophan | cytosol | 4.2.1.20 | WP_022949611.1 and WP_040575085.1 | -
TRPS3: Tryptophan synthase (indoleglycerol phosphate) | C'-(3-Indolyl)-glycerol 3-phosphate -> Glyceraldehyde 3-phosphate + Indole | cytosol | 4.2.1.20 | WP_022949611.1 | -
TRPS2: Tryptophan synthase (indole) | Indole + L-Serine -> H2O + L-Tryptophan | cytosol | 4.2.1.20 | WP_040575085.1 | -
PHETA1: Phenylalanine transaminase | 2-Oxoglutarate + L-Phenylalanine <-> L-Glutamate + Phenylpyruvate | cytosol | 2.6.1.9 | WP_022947856.1 or WP_022948202.1 or WP_022948950.1 or WP_022950092.1 | -
TYRTA: Tyrosine transaminase | 2-Oxoglutarate + L-Tyrosine <-> 3-(4-Hydroxyphenyl)pyruvate + L-Glutamate | cytosol | 2.6.1.1, 2.6.1.5, 2.6.1.57 | WP_022947856.1 or WP_022948202.1 or WP_022950092.1 | -
CHORM: Chorismate mutase | Chorismate -> Prephenate | cytosol | 5.4.99.5 | WP_022947855.1 or WP_026596761.1 | -
PPND: Prephenate dehydrogenase | NAD+ + Prephenate -> 3-(4-Hydroxyphenyl)pyruvate + CO2 + NADH | cytosol | 1.3.1.12 | WP_026596276.1 | -
PPNDH: Prephenate dehydratase | H+ + Prephenate -> CO2 + H2O + Phenylpyruvate | cytosol | 4.2.1.91 | WP_022947855.1 | -
INDPYRD: Indole 3 pyruvate decarboxylase | H+ + Indolepyruvate <-> CO2 + Indole 3 acetaldehyde | cytosol | 4.1.1.74 | WP_022947818.1 | -